Ligand: NRP1
Organism: Equus caballus

Receptors in cell-cell communication lists:
- NRP1: listed by ConnectomeDB2025; inferred from the human pair; PMID 15695515